Pathway: ATP-dependent chromatin remodeling - Monomorium pharaonis (pharaoh ant)
KEGG pathway mpha03082
Organism: Monomorium pharaonis (pharaoh ant) (Eukaryotes > Animals > Insects > Hymenoptera)
Derived from the reference map by orthology, which does not show that the pathway is active here.
Class: Genetic Information Processing > Chromosome

## Genes
- Iswi (105836092): LOW QUALITY PROTEIN: chromatin-remodeling complex ATPase chain Iswi [K11654; EC 5.6.2.-]
- 118648021: LOW QUALITY PROTEIN: chromatin-remodeling complex ATPase chain Iswi-like [K11654; EC 5.6.2.-]
- Acf (105836135): bromodomain adjacent to zinc finger domain protein 1A isoform X1 [K11655]
- 105835952: bromodomain adjacent to zinc finger domain protein 2B isoform X1 [K26167]
- Chrac-16 (105831493): chromatin accessibility complex 16kD protein isoform X1 [K11656]
- Chrac-14 (105833622): DNA polymerase epsilon subunit 3 [K02326; EC 2.7.7.7]
- 105836017: uncharacterized protein LOC105836017 isoform X1 [K11657]
- Caf1-55 (105832822): probable histone-binding protein Caf1 isoform X1 [K10752]
- 105838789: chromatin complexes subunit BAP18 isoform X1 [K23406]
- Nurf-38 (105831368): inorganic pyrophosphatase isoform X1 [K11726; EC 3.6.1.1]
- 105832278: PHD finger protein rhinoceros isoform X1 [K25830]
- Mi-2 (105834348): chromodomain-helicase-DNA-binding protein Mi-2 homolog isoform X1 [K11643; EC 5.6.2.-]
- 105834876: histone deacetylase HDAC1 isoform X2 [K06067; EC 3.5.1.98]
- HDAC1 (105835443): histone deacetylase HDAC1 [K06067; EC 3.5.1.98]
- MBD-like (105836600): methyl-CpG-binding domain protein 3 isoform X1 [K11590]
- MTA1-like (105837133): metastasis-associated protein MTA3 isoform X1 [K11660]
- 118644198: metastasis-associated protein MTA3-like isoform X1 [K11660]
- simj (105830886): transcriptional repressor p66-alpha isoform X1 [K23194]
- brm (105836731): ATP-dependent helicase brm [K11647; EC 5.6.2.-]
- Snr1 (105832233): SWI/SNF-related matrix-associated actin-dependent regulator of chromatin subfamily B member 1 [K11648]
- mor (105836663): SWI/SNF complex subunit SMARCC2 [K11649]
- Bap60 (105838799): brahma-associated protein of 60 kDa isoform X1 [K11650]
- 118648491: brahma-associated protein of 60 kDa-like isoform X1 [K11650]
- 105828331: pollen-specific leucine-rich repeat extensin-like protein 1 isoform X2 [K11651]
- Arp1 (105828314): actin-5C [K05692]
- 105830473: actin, clone 403 [K05692]
- 105835740: actin, muscle [K05692]
- 105835742: actin-5, muscle-specific isoform X2 [K05692]
- Bap55 (105838254): actin-like protein 6B [K11652]
- 105839354: actin-like protein 6B isoform X1 [K11652]
- BCL7-like (105838614): B-cell CLL/lymphoma 7 protein family member B [K25605]
- osa (105835110): trithorax group protein osa isoform X1 [K11653]
- d4 (105832973): zinc finger protein ubi-d4 A isoform X1 [K13196]
- Bap170 (105839711): AT-rich interactive domain-containing protein 2 isoform X1 [K11765]
- polybromo (105835968): protein polybromo-1 isoform X1 [K11757]
- Brd7-9 (105839022): bromodomain-containing protein 7 isoform X1 [K11723]
- Ino80 (105834585): chromatin-remodeling ATPase INO80 isoform X1 [K11665; EC 5.6.2.-]
- 105828675: INO80 complex subunit B isoform X1 [K11666]
- 105835253: INO80 complex subunit C isoform X2 [K11667]
- l(3)L1231 (105831344): INO80 complex subunit D [K11668]
- 105835811: uncharacterized protein LOC105835811 [K11669]
- NFRKB (105837274): nuclear factor related to kappa-B-binding protein isoform X1 [K11671]
- Rcd5 (105838494): microspherule protein 1 [K11674]
- Uch-L5 (105828485): ubiquitin carboxyl-terminal hydrolase isozyme L5 [K05610; EC 3.4.19.12]
- pont (105830267): ruvB-like 1 [K04499; EC 5.6.2.4]
- rept (105830756): ruvB-like 2 [K11338; EC 5.6.2.3]
- Arp5 (105833798): actin-related protein 5 [K11672]
- Arp8 (105840650): actin-related protein 8 isoform X1 [K11673]
- 105841002: transcription factor YY2 isoform X1 [K09201]
- dom (105832237): helicase domino isoform X1 [K11661; EC 5.6.2.-]
- DMAP1 (105836025): DNA methyltransferase 1-associated protein 1 [K11324]
- Gas41 (105829713): YEATS domain-containing protein 4 [K11341]
- YL-1 (105833716): vacuolar protein sorting-associated protein 72 homolog [K11664]
- 105828841: histone H2A [K11251]
- 105829146: histone H2A [K11251]
- 105829767: histone H2A [K11251]
- 105831752: histone H2A [K11251]
- His2Av (105838344): histone H2A.V [K11251]
- 105838829: histone H2A-like [K11251]
- Arp6 (105832329): actin-related protein 6 [K11662]
- 105838391: zinc finger HIT domain-containing protein 1 [K11663]
- Nipped-A (105839032): transformation/transcription domain-associated protein [K08874]
- MRG15 (105833873): mortality factor 4-like protein 1 isoform X1 [K11339]
- MrgBP (105831025): MRG/MORF4L-binding protein [K11343]
- Brd8 (105835956): bromodomain-containing protein 8 isoform X1 [K11321]
- Ing3 (105828407): inhibitor of growth protein 3 [K11319]
- E(Pc) (105831320): enhancer of polycomb homolog 1 [K11322]
- Eaf6 (105838139): chromatin modification-related protein MEAF6 [K11344]
- Tip60 (105829351): histone acetyltransferase Tip60 [K11304; EC 2.3.1.48]
